A KEGG organism pathway
Organism: Thermus parvatiensis (Prokaryotes > Bacteria > Deinococcota > Thermus)
The steps and any description are KEGG's general ones. This genome's genes are matched to them by orthology.

Genes:
* AV541_09900: 30S ribosomal protein S1 [K02945]
* AV541_06415: 30S ribosomal protein S2 [K02967]
* AV541_02335: 30S ribosomal protein S3 [K02982]
* AV541_02440: 30S ribosomal protein S4 [K02986]
* AV541_02390: 30S ribosomal protein S5 [K02988]
* AV541_00140: 30S ribosomal protein S6 [K02990]
* AV541_02285: 30S ribosomal protein S7 [K02992]
* AV541_02375: 30S ribosomal protein S8 [K02994]
* AV541_03470: 30S ribosomal protein S9 [K02996]
* AV541_02300: 30S ribosomal protein S10 [K02946]
* AV541_02435: 30S ribosomal protein S11 [K02948]
* AV541_02280: 30S ribosomal protein S12 [K02950]
* AV541_02430: 30S ribosomal protein S13 [K02952]
* rpsN (AV541_02370): 30S ribosomal protein S14 [K02954]
* AV541_05065: 30S ribosomal protein S15 [K02956]
* AV541_05575: 30S ribosomal protein S16 [K02959]
* AV541_02350: 30S ribosomal protein S17 [K02961]
* AV541_00130: 30S ribosomal protein S18 [K02963]
* AV541_02325: 30S ribosomal protein S19 [K02965]
* AV541_03745: 30S ribosomal protein S20 [K02968]
* AV541_00150: 50S ribosomal protein L1 [K02863]
* rplB (AV541_02320): 50S ribosomal protein L2 [K02886]
* AV541_02305: 50S ribosomal protein L3 [K02906]
* AV541_02310: 50S ribosomal protein L4 [K02926]
* AV541_02365: 50S ribosomal protein L5 [K02931]
* AV541_02380: 50S ribosomal protein L6 [K02933]
* AV541_10145: 50S ribosomal protein L7/L12 [K02935]
* AV541_00125: 50S ribosomal protein L9 [K02939]
* AV541_10140: 50S ribosomal protein L10 [K02864]
* AV541_00155: 50S ribosomal protein L11 [K02867]
* AV541_03465: 50S ribosomal protein L13 [K02871]
* AV541_02355: 50S ribosomal protein L14 [K02874]
* AV541_02400: 50S ribosomal protein L15 [K02876]
* AV541_02340: 50S ribosomal protein L16 [K02878]
* AV541_02450: 50S ribosomal protein L17 [K02879]
* AV541_02385: 50S ribosomal protein L18 [K02881]
* AV541_05595: 50S ribosomal protein L19 [K02884]
* AV541_07925: 50S ribosomal protein L20 [K02887]
* AV541_01835: 50S ribosomal protein L21 [K02888]
* AV541_02330: 50S ribosomal protein L22 [K02890]
* AV541_02315: 50S ribosomal protein L23 [K02892]
* AV541_02360: 50S ribosomal protein L24 [K02895]
* AV541_02815: 50S ribosomal protein L25/general stress protein Ctc [K02897]
* AV541_01840: 50S ribosomal protein L27 [K02899]
* AV541_09025: 50S ribosomal protein L28 [K02902]
* AV541_02345: 50S ribosomal protein L29 [K02904]
* AV541_02395: 50S ribosomal protein L30 [K02907]
* AV541_05400: 50S ribosomal protein L31 [K02909]
* AV541_08610: 50S ribosomal protein L32 [K02911]
* AV541_00170: 50S ribosomal protein L33 [K02913]
* AV541_08475: 50S ribosomal protein L34 [K02914]
* AV541_07930: 50S ribosomal protein L35 [K02916]
* rpmJ (AV541_02425): 50S ribosomal protein L36 [K02919]
* AV541_02045: 16S ribosomal RNA [K01977]
* AV541_09770: 16S ribosomal RNA [K01977]
* AV541_08840: 23S ribosomal RNA [K01980]
* AV541_00840: 23S ribosomal RNA [K01980]
* rrf (AV541_00835): 5S ribosomal RNA [K01985]
* rrf (AV541_08845): 5S ribosomal RNA [K01985]

The pathway described above: Ribosome - Thermus parvatiensis
KEGG pathway tpar03010
Class: Genetic Information Processing > Translation
